Organism: Panicum hallii
Source: MapMan bin assignment (PLAZA 5.0)

Genes assigned to this bin (3):
- Pahal.3G019900
- Pahal.5G417400
- Pahal.8G022000

MapMan bin: Amino acid metabolism > degradation > branched-chain amino acid > leucine > hydroxymethylglutaryl-CoA lyase
Identifier: 4.2.7.5.2
Parent bin: Amino acid metabolism > degradation > branched-chain amino acid > leucine
